Tyrosine metabolism in Corynebacterium pacaense
Subsystem of 1816684.3 (emmamglass/ProbioticsAndWomensHealth), a genome-scale metabolic model of Corynebacterium pacaense. It holds 5 reactions and 10 genes.
The model file names no subsystems; reactions are grouped by the subsystem or pathway that their identifiers have in BiGG, VMH, KEGG or MetaCyc, so a group may be only a fragment of its pathway.
Gene identifiers with a prefix, such as sti:Sthe_2803, appear to be sequence matches in KEGG and can belong to other species.

- 5-Carboxy-2-oxohept-3-enedioate + H+ → 2-Hydroxyhepta-2,4-dienedioate + CO2 in the cytosol. 5-Oxopent-3-ene-1,2,5-tricarboxylate carboxy-lyase (EC 4.1.1.68), encoded by sti:Sthe_2803.
- 2-Oxohept-3-enedioate ⇌ 2-Hydroxyhepta-2,4-dienedioate in the cytosol. rxn02885 (EC 5.3.2.M1, 5.3.3.-), encoded by sti:Sthe_2803.
- 3,4-Dihydroxymandelaldehyde + NADH + H+ ⇌ 3,4-Dihydroxyphenylethyleneglycol + NAD in the cytosol. 3,4-Dihydroxyphenylglycolaldehyde Reductase (EC 1.1.1.1), encoded by hya:HY04AAS1_1631 or aamy:GFC30_1926 or ccjz:ccrud_12620 or psim:KR76_22225 or reh:H16_B1699 or nzo:SAMEA4504057_0298 or cig:E7741_02335.
- L-Dopa + O2 → 4-(L-Alanin-3-yl)-2-hydroxy-cis,cis-muconate 6-semialdehyde + H+ in the cytosol. 3,4-Dihydroxy-L-Phenylalanine:Oxygen 4,5-Oxidoreductase (Recyclizing) (EC 1.13.11.-, 1.13.11.29), encoded by mtv:RVBD_0781.
- 3-Fumarylpyruvate + H2O → Pyruvate + H+ + Fumarate in the cytosol. 3-Fumarylpyruvate Fumarylhydrolase (EC 3.7.1.-, 3.7.1.20, 3.7.1.5), encoded by cdx:CDES_13705.

Genes: sti:Sthe_2803, hya:HY04AAS1_1631, aamy:GFC30_1926, ccjz:ccrud_12620, psim:KR76_22225, reh:H16_B1699, nzo:SAMEA4504057_0298, cig:E7741_02335, mtv:RVBD_0781, cdx:CDES_13705